Organism: Anaeromyxobacter diazotrophicus. Proteins placed by automatic annotation (unreviewed entries).

Sub-pathway: sn-glycerol 3-phosphate from glycerol
Step 1 of 1: glycerol kinase (EC 2.7.1.30). Genes: glpK (AMYX_38530, A0A7I9VRQ3)
  glycerol + ATP = sn-glycerol 3-phosphate + ADP + H(+) [RHEA:21644]

Pathway: glycerol degradation via glycerol kinase pathway (polyol metabolism) in Anaeromyxobacter diazotrophicus.
